Organism: Beta vulgaris

Inferred computationally, by protein orthology, from the curated rice pathway; names of forms and residue numbers follow that pathway's proteins.

Steps, following the curated links (steps without a link are placed after those that make their inputs):

(1) 2-dehydro-3-deoxyphosphoheptonate aldolase
Reaction: D-erythrose-4-phosphate + H2O + PEP -> 3-deoxy-D-arabino-heptulosonate-7-phosphate + Pi
Takes place in: plastid stroma
Catalyst: 3-deoxy-7-phosphoheptulonate synthase, 3-deoxy-7-phosphoheptulonate synthase activity (EC 2.5.1.54)
Where:
  PEP = phosphonatoenolpyruvate
  3-deoxy-D-arabino-heptulosonate-7-phosphate = 7-phospho-2-dehydro-3-deoxy-D-arabino-heptonic acid
  3-deoxy-7-phosphoheptulonate synthase = any of LOC104891963, LOC104904053
Next: step 2

(2) 3-dehydroquinate synthase
Reaction: 3-deoxy-D-arabino-heptulosonate-7-phosphate -> 3DHQ + Pi
Takes place in: plastid stroma
Catalyst: LOC104895158, 3-dehydroquinate synthase activity (EC 4.2.3.4)
Where:
  3DHQ = 3-dehydroquinate
Next: step 3

(3) 3-dehydroquinate dehydratase
Reaction: 3DHQ -> 3-dehydro-shikimate + H2O
Takes place in: plastid stroma
Catalyst: Homologues of bifunctional 3-dehydroquinate dehydratase/shikimate dehydrogenase,chloroplast precursor (LOC_OS01G27750.1), 3-dehydroquinate dehydratase activity (EC 4.2.1.10)
Where:
  3-dehydro-shikimate = 3-dehydroshikimic acid
  Homologues of bifunctional 3-dehydroquinate dehydratase/shikimate dehydrogenase,chloroplast precursor (LOC_OS01G27750.1) = any of LOC104891028, LOC104891029
Next: step 4

(4) Shikimate 5-dehydrogenase
Reaction: 3-dehydro-shikimate + NADPH -> SKM + NADP+
Takes place in: plastid stroma
Catalyst: Homologues of bifunctional 3-dehydroquinate dehydratase/shikimate dehydrogenase,chloroplast precursor (LOC_OS01G27750.1), shikimate 3-dehydrogenase (NADP+) activity (EC 1.1.1.25)
Where:
  SKM = shikimic acid
Next: step 5

(5) shikimate-kinase
Reaction: SKM + ATP -> SKMP + ADP
Takes place in: plastid stroma
Catalyst: Shikimate kinase, shikimate kinase activity (EC 2.7.1.71)
Where:
  SKMP = 3-phosphoshikimic acid
  Shikimate kinase = any of LOC104897487, LOC104892881, LOC104895220, LOC104906282

(6) Chorismate synthase
Reaction: 5-enolpyruvyl-shikimate-3-phosphate + Pi -> CRSM
Takes place in: plastid stroma
Catalyst: LOC104887115, chorismate synthase activity (EC 4.2.3.5)
Where:
  5-enolpyruvyl-shikimate-3-phosphate = 5-O-(1-carboxyvinyl)-3-phosphoshikimic acid
  CRSM = chorismic acid

Genes (10): LOC104887115, LOC104891028, LOC104891029, LOC104891963, LOC104892881, LOC104895158, LOC104895220, LOC104897487, LOC104904053, LOC104906282

Pathway: Chorismate biosynthesis
Plant Reactome R-BVU-1119430; GO: chorismate biosynthetic process (GO:0009423)

Parent pathway: Amino acid biosynthesis